# Pinene, camphor and geraniol degradation - Bordetella parapertussis 12822
KEGG pathway bpa00907
Organism: Bordetella parapertussis 12822 (Prokaryotes > Bacteria > Betaproteobacteria > Bordetella)
Projected from a reference pathway through KEGG orthologs, so not all of it need apply to this organism.
Class: Metabolism > Metabolism of terpenoids and polyketides

Reactions
  3-Hydroxy-3-(4-methylpent-3-en-1-yl)glutaryl-CoA => 7-Methyl-3-oxo-6-octenoyl-CoA. 3-Hydroxy-3-(4-methylpent-3-en-1-yl)glutaryl-CoA <=> 7-Methyl-3-oxo-6-octenoyl-CoA + Acetate (R08090, EC 4.1.3.4). Catalysed by hydroxymethylglutaryl-CoA lyase: hmgcL (BPP0239), BPP0508, BPP0626, hmgL (BPP2803).
  (2E)-5-Methylhexa-2,4-dienoyl-CoA => 3-Hydroxy-5-methylhex-4-enoyl-CoA. (2E)-5-Methylhexa-2,4-dienoyl-CoA + H2O <=> 3-Hydroxy-5-methylhex-4-enoyl-CoA (R08093, EC 4.2.1.17). Catalysed by enoyl-CoA hydratase: BPP4144; 3-hydroxyacyl-CoA dehydrogenase / enoyl-CoA hydratase / 3-hydroxybutyryl-CoA epimerase: BPP2343.
  3-Hydroxy-5-methylhex-4-enoyl-CoA => 5-Methyl-3-oxo-4-hexenoyl-CoA. 3-Hydroxy-5-methylhex-4-enoyl-CoA + NAD+ <=> 5-Methyl-3-oxo-4-hexenoyl-CoA + NADH + H+ (R08094, EC 1.1.1.35). Catalysed by 3-hydroxyacyl-CoA dehydrogenase / enoyl-CoA hydratase / 3-hydroxybutyryl-CoA epimerase: BPP2343.
  cis-2-Methyl-5-isopropylhexa-2,5-dienoyl-CoA => 3-Hydroxy-2,6-dimethyl-5-methylene-heptanoyl-CoA. cis-2-Methyl-5-isopropylhexa-2,5-dienoyl-CoA + H2O <=> 3-Hydroxy-2,6-dimethyl-5-methylene-heptanoyl-CoA (R06411, EC 4.2.1.17). Catalysed by enoyl-CoA hydratase: BPP4144; 3-hydroxyacyl-CoA dehydrogenase / enoyl-CoA hydratase / 3-hydroxybutyryl-CoA epimerase: BPP2343.
  trans-2-Methyl-5-isopropylhexa-2,5-dienoyl-CoA => 3-Hydroxy-2,6-dimethyl-5-methylene-heptanoyl-CoA. trans-2-Methyl-5-isopropylhexa-2,5-dienoyl-CoA + H2O <=> 3-Hydroxy-2,6-dimethyl-5-methylene-heptanoyl-CoA (R06412, EC 4.2.1.17). Catalysed by enoyl-CoA hydratase: BPP4144; 3-hydroxyacyl-CoA dehydrogenase / enoyl-CoA hydratase / 3-hydroxybutyryl-CoA epimerase: BPP2343.
